One subsystem of EMBL GEMs Legionella worsleiensis ATCC 49508, a genome-scale metabolic model of Legionella worsleiensis ATCC 49508: 6 reactions and 6 genes.
The model file names no subsystems; reactions are grouped by the subsystem or pathway that their identifiers have in BiGG, VMH, KEGG or MetaCyc, so a group may be only a fragment of its pathway.

1. Acetate kinase, EC 2.7.2.15
   Acetate + ATP <-> Acetyl phosphate + ADP  (cytosol)
   Genes: WP_058492037.1

2. Phosphotransacetylase, EC 2.3.1.8
   Acetyl-CoA + Phosphate <-> Acetyl phosphate + CoA  (cytosol)
   Genes: WP_058492035.1

3. Acetyl-CoA synthetase, EC 6.2.1.1
   Acetate + ATP + CoA -> Acetyl-CoA + AMP + Diphosphate  (cytosol)
   Genes: WP_058492404.1 or WP_058492705.1

4. Alcohol dehydrogenase (ethanol), EC 1.1.1.71
   Ethanol + NAD+ <-> Acetaldehyde + H+ + NADH  (cytosol)
   Genes: WP_058492987.1

5. D-Lactaldehyde NAD+ oxidoreductase (glutathione-formylating)
   Reduced glutathione + D-Lactaldehyde + NAD+ <-> H+ + (R)-S-Lactoylglutathione + NADH  (cytosol)
   Genes: WP_058492987.1

6. Oxaloacetate decarboxylase, EC 4.1.1.3
   H+ + Oxaloacetate -> CO2 + Pyruvate  (cytosol)
   Genes: WP_058492316.1

Genes: WP_058492037.1, WP_058492404.1, WP_058492705.1, WP_058492987.1, WP_058492316.1, WP_058492035.1

Subsystem: Pyruvate metabolism